GMP biosynthesis in Tessaracoccus rhinocerotis

Class: Purine metabolism. Proteins placed by automatic annotation (unreviewed entries).

Sub-pathway: GMP from XMP (L-Gln route)
Step 1 of 1: GMP synthase (glutamine-hydrolyzing) (EC 6.3.5.2). Genes: guaA (FOJ82_02845, A0A553K544)
  XMP + L-glutamine + ATP + H2O = GMP + L-glutamate + AMP + diphosphate + 2 H(+) [RHEA:11680]
